Transport of Mature mRNA derived from an Intron-Containing Transcript

Organism: Gallus gallus
Source: Reactome R-GGA-159236; GO: mRNA export from nucleus (GO:0006406)

Inferred computationally, by protein orthology, from the curated human pathway; names of forms and residue numbers follow that pathway's proteins.

Part of: Transport of Mature Transcript to Cytoplasm

Steps in order:

Step 1: Transport of the export-competent mRNP complex through the NPC
Equation: NPC:NXF1,2:NXT1:EJC:CBC:mRNA [nucleoplasm] -> NPC:NXF1:NXT1:EJC:CBC:mRNA [cytosol]
Activators (+): GLE1 [nucleoplasm] | Nuclear Pore Complex (NPC) [nuclear envelope]
Where:
  NPC:NXF1,2:NXT1:EJC:CBC:mRNA = complex of POLDIP3, EJC, Nuclear Pore Complex (NPC), 3'-polyadenylated, capped pre-mRNA, NXF1,2:NXT1, Cap Binding Complex (CBC)
  EJC = complex of ALYREF, Core EJC, RNPS1, SRRM1, UPF3B
  Core EJC = complex of EIF4A3(1-411), Magoh-Y14 complex, CASC3
  Magoh-Y14 complex = complex of MAGOH, Ghost homologue of RBM8A
  Nuclear Pore Complex (NPC) = complex of 8 NUP98-4, 32 NUP88, 8 NUP153, 8 LOC776067, 16 NUP42, 32 Nup93 complex, 32 NUP50, 48 RAE1, 16 NUP188, 16 SEH1L-2, 8 NUP214, 32 NDC1, 32 Nup62 Complex, 8 AAAS(1-546), 32 Nup107-160 complex, 16 TPR, 16 NUP210, 16 POM121C
  Nup93 complex = complex of NUP205, NUP155, NUP93, NUP35
  Nup62 Complex = complex of NUP62 (NUP62CL), NUP54, NUP58-1 (RCJMB04_10d12)
  Nup107-160 complex = complex of NUP160, NUP43, SEC13, NUP85, NUP98-5, SEH1L-1, NUP37, NUP133, NUP107
  NXF1,2:NXT1 = complex of NXF1, NXT2
  Cap Binding Complex (CBC) = complex of NCBP1, NCBP2
  NPC:NXF1:NXT1:EJC:CBC:mRNA = complex of Ghost homologue of mRNA, Cap Binding Complex (CBC), Nuclear Pore Complex (NPC), POLDIP3, EJC, NXF1,2:NXT1
References, PMID: 9618489, 11579093, 10228171, 9660949, 11259411, 11739738, 16314397, 10323864, 11259602
Next: step 2

Step 2: Release from the NPC and Disassembly of the mRNP
Equation: NPC:NXF1:NXT1:EJC:CBC:mRNA [cytosol] -> Nuclear Pore Complex (NPC) [nuclear envelope] + mRNA:CBC:EJC:POLDIP3 [cytosol] + NXF1,2:NXT1 [cytosol]
Activators (+): Nuclear Pore Complex (NPC) [nuclear envelope]
Where:
  mRNA:CBC:EJC:POLDIP3 = complex of Ghost homologue of mRNA, Cap Binding Complex (CBC), POLDIP3, EJC
References, PMID: 12093754, 18423201
Leads on, in another pathway, to: Butyrate Response Factor1 (BRF1) binds AU-rich element in 3' UTR of mRNA (in Butyrate Response Factor 1 (BRF1) binds and destabilizes mRNA); AUF1(hnRNP D0) dimers bind AU-rich element in 3' UTR of mRNA (in AUF1 (hnRNP D0) binds and destabilizes mRNA); PAN2-PAN3 complex partially deadenylates mRNA (in Deadenylation of mRNA)

Members (42): AAAS, ALYREF, CASC3, EIF4A3, GLE1, LOC776067, MAGOH, NCBP1, NCBP2, NDC1, NUP107, NUP133, NUP153, NUP155, NUP160, NUP188, NUP205, NUP210, NUP214, NUP35, NUP37, NUP42, NUP43, NUP50, NUP54, NUP62CL, NUP85, NUP88, NUP93, NUP98, NXF1, NXT2, POLDIP3, POM121C, RAE1, RCJMB04_10d12, RNPS1, SEC13, SEH1L, SRRM1, TPR, UPF3B